[NiFe] hydrogenase maturation in 'Nostoc azollae' 0708

Class: Protein modification. Proteins placed by automatic annotation (unreviewed entries).

Member. Genes: Aazo_3875 (D7E4R8)
  C-terminal L-cysteinyl-[HypE protein] + carbamoyl phosphate + ATP + H2O = C-terminal S-carboxamide-L-cysteinyl-[HypE protein] + AMP + phosphate + diphosphate + H(+) [RHEA:55636]
